RNA biosynthesis > transcriptional regulation > MYB  transcription factor superfamily
Eucalyptus grandis, MapMan bin assignment (PLAZA 5.0)

Identifier: 15.5.2
Parent bin: RNA biosynthesis > transcriptional regulation
Child terms with annotated genes: RNA biosynthesis > transcriptional regulation > MYB  transcription factor superfamily > transcription factor (MYB) (161); RNA biosynthesis > transcriptional regulation > MYB  transcription factor superfamily > transcription factor (MYB-related) (41); RNA biosynthesis > transcriptional regulation > MYB  transcription factor superfamily > transcription factor (GARP) (32); RNA biosynthesis > transcriptional regulation > MYB  transcription factor superfamily > transcription factor (REVEILLE) (6)

RNA biosynthesis > transcriptional regulation > MYB  transcription factor superfamily > transcription factor (MYB) (161):
LOC104435269, LOC104421991, LOC104423702, LOC104422134, LOC104423723, LOC104450247, LOC104442190, LOC104444093, LOC104417982, LOC104434062, LOC104434286, LOC104419178, LOC104438145, LOC104445839, LOC104441147, LOC104454855, LOC104438144, LOC104422008, LOC104431568, LOC104456621, LOC104451994, LOC104440626, Eucgr.J01578, LOC104434288, LOC104439659,
LOC104424411, LOC104442086, LOC104443463, LOC104450012, LOC104425308, LOC104425311, LOC104440195, LOC104418676, LOC104419739, LOC104426837, LOC104414502, LOC104447747, LOC104434276, LOC104453968, LOC104456904, LOC104419258, LOC104433534, LOC104449983, LOC104414409, LOC104457362, LOC104440631, LOC104454496, LOC104424126, LOC104426404, LOC104427829,
LOC104436278, LOC104455746, LOC104426233, LOC104450390, LOC104436817, LOC104441934, LOC104440232, LOC104422514, LOC104420396, LOC104425974, LOC104423714, Eucgr.J01586, Eucgr.J00892, LOC104453725, LOC104415262, LOC104442445, LOC104456098, LOC104445557, LOC104440628, LOC104450997, LOC104422165, LOC104449723, LOC104450998, LOC120285886, LOC104449501,
Eucgr.L02563, LOC108959170, LOC104425277, LOC104436344, LOC104441869, LOC104433270, LOC104416021, LOC104422671, LOC104426573, LOC104433610, LOC104436346, LOC104437757, LOC104433192, LOC104439484, LOC104421119, LOC104449642, LOC104443670, LOC104436343, LOC104449708, Eucgr.C02391, LOC104418273, LOC104423727, LOC104423717, LOC104418415, LOC104424128,
LOC104424269, LOC104453423, LOC104421057, LOC104432768, LOC104441101, LOC104450886, LOC104436430, LOC104445135, LOC104451993, LOC104422141, LOC104445519, LOC104426469, LOC104443119, LOC104417786, LOC104447761, LOC104422614, LOC104449226, LOC104433774, LOC104437240, LOC104418936, LOC104424410, LOC104434101, LOC104437927, LOC104419442, LOC104443016,
LOC104432590, LOC104433840, LOC104441632, LOC104423904, LOC104436345, LOC104420690, LOC104422986, LOC104439239, LOC104447949, LOC104452043, LOC104436342, Eucgr.B01964, LOC104443531, LOC104432236, LOC104423711, LOC104424612, LOC104449346, LOC104417578, LOC104436535, LOC104456713, LOC104419249, LOC104425859, LOC104448388, LOC104423701, LOC104426466,
LOC104424339, LOC104438195, LOC104448890, LOC104437928, LOC104441787, LOC104443385, LOC104435980, LOC104454661, LOC104446351, LOC104423700, LOC104440047

RNA biosynthesis > transcriptional regulation > MYB  transcription factor superfamily > transcription factor (MYB-related) (41):
LOC104423076, LOC104448763, LOC104433136, Eucgr.D00726, Eucgr.K00122, LOC104438169, LOC104426104, LOC104448758, LOC104436500, Eucgr.C03874, Eucgr.H01753, LOC104419745, LOC104421203, LOC104443582, LOC104454022, LOC104418839, LOC104441087, LOC104439768, LOC104420745, LOC104426316, LOC104421142, LOC104449190, LOC120288051, LOC104449015, LOC104432939,
LOC104424480, LOC104422407, LOC104434453, LOC104420746, LOC104418181, LOC104441402, LOC104439635, LOC104449918, LOC104424766, LOC104418706, LOC104443983, LOC104454497, LOC104443376, LOC104441938, LOC104442164, LOC104454369

RNA biosynthesis > transcriptional regulation > MYB  transcription factor superfamily > transcription factor (GARP) (32):
- LOC104449751 (transcription repressor KAN1)
- LOC104438489 (myb family transcription factor EFM)
- LOC104432550 (myb family transcription factor PHL13)
- LOC104442369 (myb family transcription factor PHL11)
- LOC104440966 (transcription activator GLK1)
- LOC104450718 (myb family transcription factor PHL6)
- LOC104453813 (transcription factor HHO2)
- LOC104433298 (transcription factor HHO3)
- LOC104443520 (probable transcription factor KAN2)
- LOC104457261 (transcription factor HHO5)
- LOC104443511 (probable transcription factor KAN2)
- LOC104451042 (myb family transcription factor IPN2)
- LOC104424947 (transcription activator GLK2)
- Eucgr.E04232
- LOC104456370 (transcription repressor KAN1)
- Eucgr.D01346
- LOC104432988 (myb family transcription factor MOF1)
- Eucgr.D00972
- LOC104426365 (uncharacterized LOC104426365)
- LOC104453942 (myb family transcription factor PHL8)
- LOC104445780 (myb family transcription factor PHL5)
- LOC104418763 (transcription factor HHO2)
- LOC104436960 (protein PHOSPHATE STARVATION RESPONSE 1)
- LOC104422379 (uncharacterized LOC104422379)
- LOC104443576 (two-component response regulator-like APRR2)
- LOC104447696 (myb family transcription factor PHL7)
- LOC104442045 (probable transcription factor KAN2)
- LOC104456029 (protein PHR1-LIKE 2)
- LOC104453232 (transcription factor HRS1)
- LOC104442318 (probable transcription factor KAN4)
- LOC104442716 (myb-related protein 1)
- LOC104425247 (myb-related protein 2)

RNA biosynthesis > transcriptional regulation > MYB  transcription factor superfamily > transcription factor (REVEILLE) (6):
- LOC104425863 (protein REVEILLE 7)
- LOC104435889 (protein REVEILLE 8)
- LOC104442131 (protein REVEILLE 5)
- LOC104442402 (protein LATE ELONGATED HYPOCOTYL)
- LOC104448337 (protein REVEILLE 6)
- LOC104449760 (protein REVEILLE 2)
